L-methionine biosynthesis via de novo pathway in Chitinophaga dinghuensis

Class: Amino-acid biosynthesis. Proteins placed by automatic annotation (unreviewed entries).

Sub-pathway: L-homocysteine from O-succinyl-L-homoserine
Step 1 of 1. Genes: metZ (CLV59_10527, A0A327VWT4)
  O-succinyl-L-homoserine + hydrogen sulfide = L-homocysteine + succinate [RHEA:27826]

Sub-pathway: L-homoserine from L-aspartate
Step 1 of 3: aspartate kinase (EC 2.7.2.4). Genes: CLV59_104347 (A0A327W040), CLV59_101307 (A0A327WAJ1)
  L-aspartate + ATP = 4-phospho-L-aspartate + ADP [RHEA:23776]
Step 1 of 3: aspartate kinase (EC 2.7.2.4); homoserine dehydrogenase (EC 1.1.1.3). Genes: CLV59_104325 (A0A327W138)
  L-aspartate + ATP = 4-phospho-L-aspartate + ADP [RHEA:23776]
  L-homoserine + NAD(+) = L-aspartate 4-semialdehyde + NADH + H(+) [RHEA:15757]
  L-homoserine + NADP(+) = L-aspartate 4-semialdehyde + NADPH + H(+) [RHEA:15761]
Step 2 of 3: aspartate-semialdehyde dehydrogenase (EC 1.2.1.11). Genes: asd (CLV59_10913, A0A327VPN3)
  L-aspartate 4-semialdehyde + phosphate + NADP(+) = 4-phospho-L-aspartate + NADPH + H(+) [RHEA:24284]
Step 3 of 3: homoserine dehydrogenase (EC 1.1.1.3). Genes: CLV59_103313 (A0A327W229)
  L-homoserine + NADP(+) = L-aspartate 4-semialdehyde + NADPH + H(+) [RHEA:15761]

Sub-pathway: L-methionine from L-homocysteine (MetE route)
Step 1 of 1: 5-methyltetrahydropteroyltriglutamate--homocysteine S-methyltransferase (EC 2.1.1.14). Genes: metE (CLV59_104447, A0A327W0D5)
  5-methyltetrahydropteroyltri-L-glutamate + L-homocysteine = tetrahydropteroyltri-L-glutamate + L-methionine [RHEA:21196]

Sub-pathway: L-methionine from L-homocysteine (MetH route)
Step 1 of 1: methionine synthase (EC 2.1.1.13). Genes: CLV59_102327 (A0A327W8Q5)
  (6S)-5-methyl-5,6,7,8-tetrahydrofolate + L-homocysteine = (6S)-5,6,7,8-tetrahydrofolate + L-methionine [RHEA:11172]

Sub-pathway: O-acetyl-L-homoserine from L-homoserine
Step 1 of 1: homoserine O-acetyltransferase (EC 2.3.1.31). Genes: metXA (CLV59_10529, A0A327VYQ1)
  L-homoserine + acetyl-CoA = O-acetyl-L-homoserine + CoA [RHEA:13701]
